# Vesicle trafficking > ER export trafficking > protein cargo receptor activities > membrane protein cargo receptor (CNIH)

Organism: Oryza sativa Kitaake
Source: MapMan bin assignment (PLAZA 5.0)

Genes assigned to this bin (2):
- OsKitaake12g139800
- OsKitaake06g024800

Identifier: 22.1.2.2
Parent bin: Vesicle trafficking > ER export trafficking > protein cargo receptor activities
